Chromatin organisation > post-translational histone modification > histone acetylation > NuA4 histone acetyltransferase complex > TINTIN module
Triticum aestivum, MapMan bin assignment (PLAZA 5.0)

Identifier: 12.3.1.1.3
Parent bin: Chromatin organisation > post-translational histone modification > histone acetylation > NuA4 histone acetyltransferase complex
Child terms with annotated genes: Chromatin organisation > post-translational histone modification > histone acetylation > NuA4 histone acetyltransferase complex > TINTIN module > component EAF7 (3); Chromatin organisation > post-translational histone modification > histone acetylation > NuA4 histone acetyltransferase complex > TINTIN module > methylation reader component MRG (3)

Chromatin organisation > post-translational histone modification > histone acetylation > NuA4 histone acetyltransferase complex > TINTIN module > component EAF7 (3):
- LOC123182611 (uncharacterized LOC123182611)
- LOC123062684 (uncharacterized LOC123062684)
- LOC123139884 (uncharacterized LOC123139884)

Chromatin organisation > post-translational histone modification > histone acetylation > NuA4 histone acetyltransferase complex > TINTIN module > methylation reader component MRG (3):
- LOC123187109 (protein MRG1)
- LOC123051155 (protein MRG1)
- LOC123043283 (protein MRG1)
